One subsystem of EMBL GEMs Pseudoxanthomonas indica P15, a genome-scale metabolic model of Pseudoxanthomonas indica P15: 25 reactions and 27 genes.
The model file names no subsystems; reactions are grouped by the subsystem or pathway that their identifiers have in BiGG, VMH, KEGG or MetaCyc, so a group may be only a fragment of its pathway.

1. Calcium (Ca+2) transport out via proton antiport (periplasm)
   Calcium [cytosol] + H+ [periplasm] -> H+ [cytosol] + Calcium [periplasm]
   Genes: WP_079723133.1

2. Calcium / sodium antiporter (1:1)
   Calcium [cytosol] + Sodium [periplasm] <-> Sodium [cytosol] + Calcium [periplasm]
   Genes: WP_079723520.1

3. Chloride transport out via proton antiport (2:1) (periplasm)
   H+ [cytosol] + 2 Chloride [periplasm] -> 2 Chloride [cytosol] + H+ [periplasm]

4. Cobalt (Co+2) transport out via proton antiport (periplasm)
   Co2+ [cytosol] + H+ [periplasm] -> H+ [cytosol] + Co2+ [periplasm]
   Genes: WP_079722971.1

5. Copper transport in via permease (no H+)
   Cu2+ [periplasm] -> Cu2+ [cytosol]

6. Iron (II) transport via ABC system (periplasm)
   ATP [cytosol] + H2O [cytosol] + Fe2+ [periplasm] -> ADP [cytosol] + Fe2+ [cytosol] + H+ [cytosol] + Phosphate [cytosol]
   Genes: WP_079723653.1 or WP_079725209.1

7. Fe-enterobactin transport via ABC system (periplasm), EC 3.6.3.34
   ATP [cytosol] + H2O [cytosol] + Fe-enterobactin [periplasm] -> ADP [cytosol] + Fe-enterobactin [cytosol] + H+ [cytosol] + Phosphate [cytosol]

8. Fe-enterobactin reduction (Fe(III)-unloading)
   Flavin adenine dinucleotide reduced + 2 Fe-enterobactin -> 2 Enterochelin + Flavin adenine dinucleotide oxidized + 2 Fe2+ + 2 H+  (cytosol)

9. Enterochelin transport (secretion periplasm)
   Enterochelin [periplasm] + H+ [periplasm] -> H+ [cytosol] + Enterochelin [extracellular space]
   Genes: WP_079722942.1 or WP_079723655.1

10. Magnesium (Mg+2) ABC transporter (ubtake, periplasm), EC 3.6.3.2
   ATP [cytosol] + H2O [cytosol] + Magnesium [periplasm] -> ADP [cytosol] + H+ [cytosol] + Magnesium [cytosol] + Phosphate [cytosol]
   Genes: WP_079724990.1

11. Manganese (Mn+2) transport out via proton antiport (periplasm)
   Mn2+ [cytosol] + H+ [periplasm] -> H+ [cytosol] + Mn2+ [periplasm]
   Genes: WP_079722971.1

12. Molybdate transport via ABC system (periplasm), EC 3.6.3.29
   ATP [cytosol] + H2O [cytosol] + Molybdate [periplasm] -> ADP [cytosol] + H+ [cytosol] + Molybdate [cytosol] + Phosphate [cytosol]
   Genes: (WP_079723402.1 and WP_079723403.1 and WP_079723404.1) or (WP_079725082.1 and WP_079725083.1 and WP_079725084.1 and WP_079725085.1)

13. Sodium transport out via proton antiport (cytoplasm to periplasm)
   Sodium [cytosol] + H+ [periplasm] -> H+ [cytosol] + Sodium [periplasm]
   Genes: WP_079724268.1 or WP_079725219.1

14. Ammonia reversible transport (periplasm)
   Ammonium [periplasm] <-> Ammonium [cytosol]
   Genes: WP_079724223.1 (can also be spontaneous)

15. Nickle (Ni+2) transport out via proton antiport (periplasm)
   Nickel [cytosol] + H+ [periplasm] -> H+ [cytosol] + Nickel [periplasm]
   Genes: WP_079722971.1

16. NO transport (diffusion)
   Nitric oxide [periplasm] <-> Nitric oxide [cytosol]
   Genes: none (spontaneous)

17. Phosphate reversible transport via symport (periplasm)
   H+ [periplasm] + Phosphate [periplasm] <-> H+ [cytosol] + Phosphate [cytosol]
   Genes: WP_079723019.1

18. Phosphate transport via ABC system (uptake, periplasm), EC 3.6.3.27
   ATP [cytosol] + H2O [cytosol] + Phosphate [periplasm] -> ADP [cytosol] + H+ [cytosol] + 2 Phosphate [cytosol]
   Genes: (WP_079722942.1 and WP_079722944.1 and WP_079722945.1 and WP_079722946.1) or (WP_079722943.1 and WP_079722944.1 and WP_079722945.1 and WP_079722946.1)

19. Sulfate transport via ABC system (periplasm), EC 3.6.3.25
   ATP [cytosol] + H2O [cytosol] + Sulfate [periplasm] -> ADP [cytosol] + H+ [cytosol] + Phosphate [cytosol] + Sulfate [cytosol]
   Genes: (WP_079723402.1 and WP_079723403.1 and WP_079723404.1) or (WP_079725082.1 and WP_079725083.1 and WP_079725084.1 and WP_079725085.1)

20. Thiosulfate transport via ABC system (periplasm), EC 3.6.3.25
   ATP [cytosol] + H2O [cytosol] + Thiosulfate [periplasm] -> ADP [cytosol] + H+ [cytosol] + Phosphate [cytosol] + Thiosulfate [cytosol]
   Genes: WP_079725082.1 and WP_079725083.1 and WP_079725084.1 and WP_079725085.1

21. Zinc (Zn+2) transport out via proton antiport (periplasm)
   Zinc [cytosol] + H+ [periplasm] -> H+ [cytosol] + Zinc [periplasm]
   Genes: WP_079722971.1

22. Cadmium (Cd+2) transport out via proton antiport (periplasm)
   Cadmium [cytosol] + H+ [periplasm] -> H+ [cytosol] + Cadmium [periplasm]
   Genes: WP_079722971.1

23. Cadmium (+2) transport in via permease (no H+)
   Cadmium [periplasm] -> Cadmium [cytosol]

24. Potassium transport in via proton symport (periplasm)
   H+ [periplasm] + Potassium [periplasm] -> H+ [cytosol] + Potassium [cytosol]
   Genes: WP_079724866.1

25. Potassium transport out via proton antiport (periplasm)
   Potassium [cytosol] + H+ [periplasm] -> H+ [cytosol] + Potassium [periplasm]
   Genes: WP_079723976.1 or WP_079724852.1 or WP_079725219.1 or WP_079725996.1

Subsystem: Inorganic Ion Transport and Metabolism